Nucleotide metabolism > pyrimidines > de novo biosynthesis
Prasinoderma coloniale, MapMan bin assignment (PLAZA 5.0)

Identifier: 6.2.1
Parent bin: Nucleotide metabolism > pyrimidines
Child terms with annotated genes: Nucleotide metabolism > pyrimidines > de novo biosynthesis > carbamoyl phosphate synthetase heterodimer (2); Nucleotide metabolism > pyrimidines > de novo biosynthesis > aspartate transcarbamoylase (1); Nucleotide metabolism > pyrimidines > de novo biosynthesis > dihydroorotase (1); Nucleotide metabolism > pyrimidines > de novo biosynthesis > UMP synthase (1); Nucleotide metabolism > pyrimidines > de novo biosynthesis > CTP synthetase (1)

Nucleotide metabolism > pyrimidines > de novo biosynthesis > carbamoyl phosphate synthetase heterodimer (2):
PRCOL_00001523, PRCOL_00005740

Nucleotide metabolism > pyrimidines > de novo biosynthesis > aspartate transcarbamoylase (1):
PRCOL_00003403

Nucleotide metabolism > pyrimidines > de novo biosynthesis > dihydroorotase (1):
PRCOL_00003989

Nucleotide metabolism > pyrimidines > de novo biosynthesis > UMP synthase (1):
PRCOL_00000883

Nucleotide metabolism > pyrimidines > de novo biosynthesis > CTP synthetase (1):
- PRCOL_00006136
